Acetyl-CoA biosynthesis in Caballeronia temeraria

Class: Metabolic intermediate biosynthesis. Proteins placed by automatic annotation (unreviewed entries).

Sub-pathway: acetyl-CoA from acetate
Step 1 of 2: acetate kinase (EC 2.7.2.1). Genes: ackA (AWB76_01262, A0A157ZTR3)
  acetate + ATP = acetyl phosphate + ADP [RHEA:11352]
